# Sagittula stellata E-37

Carbohydrate-active enzymes of this genome, by CAZy family (locus or protein name [GenBank protein]).
Taxonomy ID: 388399
Lineage: cellular organisms; Bacteria; Pseudomonadati; Pseudomonadota; Alphaproteobacteria; Rhodobacterales; Roseobacteraceae; Sagittula; Sagittula stellata
Glycoside Hydrolases (GH) in 31 proteins; GlycosylTransferases (GT) in 53 proteins; Carbohydrate Esterases (CE) in 6 proteins; Carbohydrate-Binding Modules (CBM) in 7 proteins

GH1 (1): ABFK29_13540 [XAY77557.1]
GH3 (1): ABFK29_10780 (NagZ) [XAY77029.1]
GH8 (1): ABFK29_22510 [XAY81241.1]
GH13 (4): ABFK29_13515 [XAY77552.1]; ABFK29_19340 [XAY78656.1]; ABFK29_24235 [XAY81659.1]; ABFK29_24230 [XAY81658.1]
GH23 (8): ABFK29_10595 [XAY81070.1]; ABFK29_15225 [XAY77875.1]; ABFK29_23115 [XAY81586.1]; ABFK29_23090 [XAY81338.1]; ABFK29_17785 [XAY78362.1]; ABFK29_07335 [XAY80460.1]; ABFK29_17465 [XAY78301.1]; ABFK29_24360 [XAY81815.1]
GH63 (1): ABFK29_15735 [XAY77973.1]
GH77 (1): ABFK29_02965 (MalQ) [XAY79633.1]
GH102 (1): ABFK29_01575 [XAY81210.1]
GH103 (5): ABFK29_05600 [XAY80128.1]; ABFK29_20170 [XAY78815.1]; ABFK29_00355 [XAY79133.1]; ABFK29_14510 [XAY77744.1]; ABFK29_20140 [XAY81191.1]
GH108 (1): ABFK29_12975 [XAY77447.1]
GH114 (1): ABFK29_19275 [XAY78643.1]
GH186 (1): ABFK29_13215 [XAY77494.1]
GH188 (1): ABFK29_20565 [XAY78891.1]
GHnc (2): ABFK29_05675 [XAY80143.1]; ABFK29_14080 [XAY77665.1]
GT2 (11): ABFK29_02405 [XAY81214.1]; ABFK29_13225 (MdoH) [XAY77496.1]; ABFK29_06985 [XAY80398.1]; ABFK29_24850 [XAY81894.1]; ABFK29_02860 [XAY79612.1]; ABFK29_02450 [XAY79533.1]; ABFK29_14695 [XAY77774.1]; ABFK29_24880 [XAY81899.1]; ABFK29_24910 [XAY81905.1]; ABFK29_02420 [XAY79527.1]; ABFK29_25045 [XAY81861.1]
GT2+GTnc (1): ABFK29_25065 [XAY81865.1]
GT4 (11): ABFK29_24815 [XAY81887.1]; ABFK29_02495 [XAY79542.1]; ABFK29_02845 [XAY79609.1]; ABFK29_05725 [XAY80153.1]; ABFK29_02455 [XAY79534.1]; ABFK29_02505 [XAY79544.1]; ABFK29_02400 (EpsE) [XAY79524.1]; ABFK29_13460 [XAY77543.1]; ABFK29_24825 [XAY81889.1]; ABFK29_24820 [XAY81888.1]; ABFK29_24830 [XAY81890.1]
GT5 (1): ABFK29_02975 (GlgA) [XAY79635.1]
GT8 (2): ABFK29_24885 [XAY81900.1]; ABFK29_10030 [XAY80966.1]
GT14 (2): ABFK29_02835 [XAY79607.1]; ABFK29_02710 [XAY79584.1]
GT19 (1): ABFK29_10690 (LpxB) [XAY81088.1]
GT20 (1): ABFK29_18420 (GgpS) [XAY78483.1]
GT25 (1): ABFK29_08275 [XAY80635.1]
GT26 (1): ABFK29_02470 [XAY79537.1]
GT28 (1): ABFK29_08090 (MurG) [XAY80600.1]
GT30 (2): ABFK29_17880 [XAY78381.1]; ABFK29_07530 [XAY80497.1]
GT35 (1): ABFK29_02990 (fragment) [XAY79638.1]
GT41 (1): ABFK29_05515 [XAY80111.1]
GT51 (5): ABFK29_05365 [XAY80082.1]; ABFK29_19655 (MtgA) [XAY78719.1]; ABFK29_11465 [XAY77160.1]; ABFK29_11315 [XAY77130.1]; ABFK29_01035 (PbpC) [XAY79262.1]
GT81 (1): ABFK29_19350 [XAY78658.1]
GT107+GT107 (1): ABFK29_16790 [XAY78171.1]
GT119 (2): ABFK29_08085 (FtsW) [XAY80599.1]; ABFK29_17110 (RodA) [XAY78233.1]
GTnc (6): ABFK29_04250 [XAY79866.1]; ABFK29_24955 [XAY81852.1]; ABFK29_13715 [XAY77592.1]; ABFK29_13705 [XAY77590.1]; ABFK29_12375 [XAY77332.1]; ABFK29_17360 [XAY78283.1]
CE4 (3): ABFK29_18610 [XAY78520.1]; ABFK29_23200 (PuuE) [XAY81358.1]; ABFK29_19780 (PuuE) [XAY78744.1]
CE9 (1): ABFK29_23970 (NagA) [XAY81608.1]
CE11 (1): ABFK29_08130 (LpxC) [XAY80607.1]
CE15 (1): ABFK29_06485 (fragment) [XAY80300.1]
CBM48+GH13 (2): ABFK29_02970 (GlgX) [XAY79634.1]; ABFK29_02985 (GlgB) [XAY79637.1]
CBM50 (4): ABFK29_00690 [XAY79196.1]; ABFK29_00695 [XAY79197.1]; ABFK29_15290 [XAY77887.1]; ABFK29_09175 [XAY80804.1]
CBM50+CBM50 (1): ABFK29_13935 [XAY77636.1]